Organism: Daphnia dolichocephala. Proteins placed by automatic annotation (unreviewed entries).

Sub-pathway: orotate from (S)-dihydroorotate (quinone route)
Step 1 of 1: dihydroorotate dehydrogenase (quinone) (EC 1.3.5.2). Genes: EOG090X08P9 (A0A4Y7M5W7)
  (S)-dihydroorotate + a quinone = orotate + a quinol [RHEA:30187]

Pathway: UMP biosynthesis via de novo pathway (pyrimidine metabolism) in Daphnia dolichocephala.
